L-homocysteine biosynthesis in Pontiella sulfatireligans

Class: Amino-acid biosynthesis. Proteins placed by automatic annotation (unreviewed entries).

Sub-pathway: L-homocysteine from S-adenosyl-L-homocysteine
Step 1 of 1: adenosylhomocysteinase (EC 3.13.2.1). Genes: ahcY (SCARR_03323, A0A6C2UPQ3)
  S-adenosyl-L-homocysteine + H2O = L-homocysteine + adenosine [RHEA:21708]
